Selenocompound metabolism - Botrytis cinerea (gray mold)
KEGG pathway bfu00450
Organism: Botrytis cinerea (gray mold) (Eukaryotes > Fungi > Ascomycetes > Leotiomycetes)
Projected from a reference pathway through KEGG orthologs, so not all of it need apply to this organism.
Class: Metabolism > Metabolism of other amino acids

[Reactions]
  Selenate => Adenylyl selenate. ATP + Selenate <=> Diphosphate + Adenylyl selenate (R04929, EC 2.7.7.4). Catalysed by sulfate adenylyltransferase: Bcmet3 (BCIN_01g04340).
  Se-Methyl-L-selenocysteine => Methaneselenol. Se-Methyl-L-selenocysteine + H2O <=> Pyruvate + Ammonia + Methaneselenol (R09366, EC 4.4.1.1). Catalysed by cystathionine gamma-lyase: Bccys3 (BCIN_02g03490).
  L-Selenocysteine => L-Selenocystathionine. O-Phosphorylhomoserine + L-Selenocysteine <=> L-Selenocystathionine + Orthophosphate (R04944, EC 2.5.1.48). Catalysed by cystathionine gamma-synthase: BcStr2 (BCIN_02g06470).
  L-Selenocystathionine => Selenohomocysteine. L-Selenocystathionine + H2O <=> Selenohomocysteine + Ammonia + Pyruvate (R04941, EC 4.4.1.13). Catalysed by cysteine-S-conjugate beta-lyase: BcmetC (BCIN_07g01820).
  Selenohomocysteine => L-Selenomethionine. Selenohomocysteine + 5-Methyltetrahydropteroyltri-L-glutamate <=> L-Selenomethionine + Tetrahydropteroyltri-L-glutamate (R09365, EC 2.1.1.14). Catalysed by 5-methyltetrahydropteroyltriglutamate--homocysteine methyltransferase: Bcmet6 (BCIN_04g06570).
  L-Selenomethionine => Methaneselenol. L-Selenomethionine + H2O <=> Methaneselenol + Ammonia + 2-Oxobutanoate (R04770, EC 4.4.1.1). Catalysed by cystathionine gamma-lyase: Bccys3.
  L-Selenomethionine => Selenomethionyl-tRNA(Met). ATP + L-Selenomethionine + tRNA(Met) <=> AMP + Diphosphate + Selenomethionyl-tRNA(Met) (R04773, EC 6.1.1.10). Catalysed by methionyl-tRNA synthetase: Bcmsm1 (BCIN_05g06030), BCIN_04g04260.
  L-Selenocysteine => L-Selenocystathionine. O-Succinyl-L-homoserine + L-Selenocysteine <=> L-Selenocystathionine + Succinate (R04946, EC 2.5.1.48). Catalysed by cystathionine gamma-synthase: BcStr2.
  Selenite => Hydrogen selenide. Hydrogen selenide + 3 NADP+ + 3 H2O <=> Selenite + 3 NADPH + 5 H+ (R03596, EC 1.8.1.9). Catalysed by thioredoxin reductase (NADPH): Bctrr1 (BCIN_05g02680).
  Methylselenic acid => Methaneselenol. 2 NADPH + 2 H+ + Methylselenic acid <=> 2 NADP+ + 2 H2O + Methaneselenol (R09372, EC 1.8.1.9). Catalysed by thioredoxin reductase (NADPH): Bctrr1.
